Histidine metabolism - Fusobacterium periodonticum
KEGG pathway fpei00340
Organism: Fusobacterium periodonticum (Prokaryotes > Bacteria > Fusobacteriota > Fusobacterium)
Genes are placed on KEGG's reference pathway by orthology. The organism may not use every step.
Class: Metabolism > Amino acid metabolism

## Histidine degradation, histidine => N-formiminoglutamate => glutamate (module M00045, complete in this genome)
1) L-Histidine => Urocanate. L-Histidine <=> Urocanate + Ammonia (R01168, EC 4.3.1.3). Catalysed by histidine ammonia-lyase: hutH (C4N17_06595).
2) Urocanate => 4-Imidazolone-5-propanoate. 4-Imidazolone-5-propanoate <=> Urocanate + H2O (R02914, EC 4.2.1.49). Catalysed by urocanate hydratase: C4N17_06590.
3) 4-Imidazolone-5-propanoate => N-Formimino-L-glutamate. 4-Imidazolone-5-propanoate + H2O <=> N-Formimino-L-glutamate (R02288, EC 3.5.2.7). Catalysed by imidazolonepropionase: C4N17_03030.
4) N-Formimino-L-glutamate => N-Formyl-L-glutamate. Reaction R02286. No gene is listed for this step.
5) N-Formyl-L-glutamate => L-Glutamate. Reaction R00525. No gene is listed for this step.
  Alternative to steps 4-5: N-Formimino-L-glutamate => L-Glutamate. N-Formimino-L-glutamate + H2O <=> L-Glutamate + Formamide (R02285, EC 3.5.3.8). Catalysed by formiminoglutamase: hutG (C4N17_01060). Alternatively: 5-Formiminotetrahydrofolate + L-Glutamate <=> Tetrahydrofolate + N-Formimino-L-glutamate (R02287, EC 2.1.2.5). Catalysed by glutamate formiminotransferase / 5-formyltetrahydrofolate cyclo-ligase: ftcD (C4N17_03035).

## Further reactions
  L-Histidinol phosphate => L-Histidinol. L-Histidinol phosphate + H2O <=> L-Histidinol + Orthophosphate (R03013, EC 3.1.3.15). Catalysed by histidinol-phosphatase (PHP family): C4N17_05545.
  Imidazole-4-acetaldehyde => Imidazole-4-acetate. Imidazole-4-acetaldehyde + NAD+ + H2O <=> Imidazole-4-acetate + NADH + H+ (R04065, EC 1.2.1.3). Catalysed by aldehyde dehydrogenase (NAD+): C4N17_12150.

## Modules complete in this genome
  Histidine degradation, histidine => N-formiminoglutamate => glutamate (M00045)
